NDST4: predicted functional interactions
Reactome functional interaction network. Organism: Homo sapiens.

NDST4 has a predicted functional interaction (classifier score) with NDST1 (0.96), NDST3 (0.98).